A KEGG organism pathway
Organism: Coprobacter fastidiosus (Prokaryotes > Bacteria > Bacteroidota > Coprobacter)
Derived from the reference map by orthology, which does not show that the pathway is active here.

Reactions:
* 1-Acyl-sn-glycerol 3-phosphate => Phosphatidate. Phosphatidate + CoA <=> 1-Acyl-sn-glycerol 3-phosphate + Acyl-CoA (R02241, EC 2.3.1.51). Catalysed by 1-acyl-sn-glycerol-3-phosphate acyltransferase: Cfast33896_26270.
* Diglucosyldiacylglycerol => Glycerophosphoglycoglycerolipid. Phosphatidylglycerol + Diglucosyldiacylglycerol <=> 1,2-Diacyl-sn-glycerol + Glycerophosphoglycoglycerolipid (R05081, EC 2.7.8.20). Catalysed by lipoteichoic acid synthase: Cfast33896_23390.
* Digalactosyl-diacylglycerol => 1,2-Diacyl-3-beta-D-galactosyl-sn-glycerol. Digalactosyl-diacylglycerol + H2O <=> 1,2-Diacyl-3-beta-D-galactosyl-sn-glycerol + D-Galactose (R04470, EC 3.2.1.22). Catalysed by alpha-galactosidase: Cfast33896_26480, Cfast33896_13080, Cfast33896_13220.
* alpha-Kojibiosyldiacylglycerol => Glycerophosphoglycoglycerolipid. Phosphatidylglycerol + alpha-Kojibiosyldiacylglycerol <=> 1,2-Diacyl-sn-glycerol + Glycerophosphoglycoglycerolipid (R10849, EC 2.7.8.20). Catalysed by lipoteichoic acid synthase: Cfast33896_23390.
* D-Glyceraldehyde <=> D-Glycerate. D-Glyceraldehyde + NAD+ + H2O <=> D-Glycerate + NADH + H+ (R01752, EC 1.2.1.3). Catalysed by aldehyde dehydrogenase (NAD+): Cfast33896_26130.
* D-Glycerate => 2-Phospho-D-glycerate. D-Glycerate + ATP <=> 2-Phospho-D-glycerate + ADP (R08572, EC 2.7.1.165). Catalysed by glycerate 2-kinase: Cfast33896_12460.

The pathway described above: Glycerolipid metabolism - Coprobacter fastidiosus
KEGG pathway cfas00561
Class: Metabolism > Lipid metabolism
